DNA replication in Geobacter anodireducens

Class: Genetic information processing. Proteins placed by automatic annotation (unreviewed entries).

Member: ribonucleoside-diphosphate reductase (EC 1.17.4.1). Genes: SE37_05270 (A0A0C1TMG0)
  a 2'-deoxyribonucleoside 5'-diphosphate + [thioredoxin]-disulfide + H2O = a ribonucleoside 5'-diphosphate + [thioredoxin]-dithiol [RHEA:23252]
